Riboflavin biosynthesis in Neolewinella marina

Class: Cofactor biosynthesis. Proteins placed by automatic annotation (unreviewed entries).

Sub-pathway: 2-hydroxy-3-oxobutyl phosphate from D-ribulose 5-phosphate
Step 1 of 1: 3,4-dihydroxy-2-butanone-4-phosphate synthase (EC 4.1.99.12). Genes: ribB (CGL56_10390, A0A2G0CFW4)
  D-ribulose 5-phosphate = (2S)-2-hydroxy-3-oxobutyl phosphate + formate + H(+) [RHEA:18457]

Sub-pathway: 5-amino-6-(D-ribitylamino)uracil from GTP
Step 1 of 4: GTP cyclohydrolase II (EC 3.5.4.25). Genes: ribA (CGL56_14490, A0A2G0CCC7)
  GTP + 4 H2O = 2,5-diamino-6-hydroxy-4-(5-phosphoribosylamino)-pyrimidine + formate + 2 phosphate + 3 H(+) [RHEA:23704]
Step 2 of 4: diaminohydroxyphosphoribosylaminopyrimidine deaminase (EC 3.5.4.26); 5-amino-6-(5-phosphoribosylamino)uracil reductase (EC 1.1.1.193). Genes: ribD (CGL56_03595, A0A2G0CJI4)
  2,5-diamino-6-hydroxy-4-(5-phosphoribosylamino)-pyrimidine + H2O + H(+) = 5-amino-6-(5-phospho-D-ribosylamino)uracil + NH4(+) [RHEA:21868]
  5-amino-6-(5-phospho-D-ribitylamino)uracil + NADP(+) = 5-amino-6-(5-phospho-D-ribosylamino)uracil + NADPH + H(+) [RHEA:17845]

Sub-pathway: riboflavin from 2-hydroxy-3-oxobutyl phosphate and 5-amino-6-(D-ribitylamino)uracil
Step 1 of 2: 6,7-dimethyl-8-ribityllumazine synthase (EC 2.5.1.78). Genes: ribH (CGL56_09515, A0A2G0CFE5)
  (2S)-2-hydroxy-3-oxobutyl phosphate + 5-amino-6-(D-ribitylamino)uracil = 6,7-dimethyl-8-(1-D-ribityl)lumazine + phosphate + 2 H2O + H(+) [RHEA:26152]
